One subsystem of EMBL GEMs Amphibacillus sediminis NBRC 103570, a genome-scale metabolic model of Amphibacillus sediminis NBRC 103570: 82 reactions and 46 genes.
The model file names no subsystems; reactions are grouped by the subsystem or pathway that their identifiers have in BiGG, VMH, KEGG or MetaCyc, so a group may be only a fragment of its pathway.

1. Adenylate kinase, EC 2.7.4.3
   AMP + ATP <-> 2 ADP  (cytosol)
   Genes: WP_067842419.1

2. Adenylate cyclase, EC 4.6.1.1
   ATP -> CAMP + Diphosphate  (cytosol)

3. 3',5'-cyclic-nucleotide phosphodiesterase, EC 3.1.4.53
   CAMP + H2O -> AMP + H+  (cytosol)
   Genes: WP_083512037.1

4. ATP amine hydrolysis (spontaneous), EC 3.5.4.18
   ATP + H+ + H2O -> ITP + Ammonium  (cytosol)
   Genes: none (spontaneous)

5. Nucleoside-triphosphatase (ITP), EC 3.6.1.5
   H2O + ITP -> H+ + IDP + Phosphate  (cytosol)
   Genes: WP_067838717.1 or WP_067841525.1

6. Nucleoside triphosphate pyrophosphorylase (itp), EC 3.6.1.8
   H2O + ITP -> H+ + IMP + Diphosphate  (cytosol)
   Genes: WP_067841264.1 or WP_067844304.1

7. 5'-nucleotidase (IMP), EC 3.1.3.5
   H2O + IMP -> Inosine + Phosphate  (cytosol)

8. Purine-nucleoside phosphorylase (Inosine), EC 2.4.2.15
   Inosine + Phosphate <-> Hypoxanthine + Alpha-D-Ribose 1-phosphate  (cytosol)
   Genes: WP_067838003.1 or WP_067841591.1

9. Hypoxanthine phosphoribosyltransferase (Hypoxanthine), EC 2.4.2.8
   Hypoxanthine + 5-Phospho-alpha-D-ribose 1-diphosphate -> IMP + Diphosphate  (cytosol)
   Genes: WP_067841191.1

10. Purine-nucleoside phosphorylase (Deoxyinosine), EC 2.4.2.4
   Deoxyinosine + Phosphate <-> 2-Deoxy-D-ribose 1-phosphate + Hypoxanthine  (cytosol)
   Genes: WP_067838003.1 or WP_067841591.1

11. Deoxyuridine phosphorylase, EC 2.4.2.4
   Deoxyuridine + Phosphate <-> 2-Deoxy-D-ribose 1-phosphate + Uracil  (cytosol)
   Genes: WP_067838010.1

12. Purine-nucleoside phosphorylase (Deoxyadenosine), EC 2.4.2.1
   Deoxyadenosine + Phosphate <-> 2-Deoxy-D-ribose 1-phosphate + Adenine  (cytosol)
   Genes: WP_067838003.1 or WP_067841591.1

13. Purine-nucleoside phosphorylase (Deoxyguanosine), EC 2.4.2.4
   Deoxyguanosine + Phosphate <-> 2-Deoxy-D-ribose 1-phosphate + Guanine  (cytosol)
   Genes: WP_067838003.1 or WP_067841591.1

14. Thymidine phosphorylase, EC 2.4.2.4
   Phosphate + Thymidine <-> 2-Deoxy-D-ribose 1-phosphate + Thymine  (cytosol)
   Genes: WP_067838010.1

15. Guanine phosphoribosyltransferase, EC 2.4.2.8
   Guanine + 5-Phospho-alpha-D-ribose 1-diphosphate -> GMP + Diphosphate  (cytosol)
   Genes: WP_067837269.1 or WP_067841191.1

16. Guanylate kinase (GMP:ATP), EC 2.7.4.8
   ATP + GMP <-> ADP + GDP  (cytosol)
   Genes: WP_067838732.1

17. 5'-nucleotidase (GMP), EC 3.1.3.5
   GMP + H2O -> Guanosine + Phosphate  (cytosol)
   Genes: WP_067841403.1

18. Purine-nucleoside phosphorylase (Guanosine), EC 2.4.2.15
   Guanosine + Phosphate <-> Guanine + Alpha-D-Ribose 1-phosphate  (cytosol)
   Genes: WP_067838003.1 or WP_067841591.1

19. Purine-nucleoside phosphorylase (Adenosine), EC 2.4.2.1
   Adenosine + Phosphate <-> Adenine + Alpha-D-Ribose 1-phosphate  (cytosol)
   Genes: WP_067838003.1 or WP_067841591.1

20. Adenine deaminase, EC 3.5.4.2
   Adenine + H+ + H2O -> Hypoxanthine + Ammonium  (cytosol)
   Genes: WP_067839350.1

21. Adenine phosphoribosyltransferase, EC 2.4.2.8
   Adenine + 5-Phospho-alpha-D-ribose 1-diphosphate -> AMP + Diphosphate  (cytosol)
   Genes: WP_067837269.1

22. Purine-nucleoside phosphorylase (Xanthosine), EC 2.4.2.1
   Phosphate + Xanthosine <-> Alpha-D-Ribose 1-phosphate + Xanthine  (cytosol)
   Genes: WP_067838003.1 or WP_067841591.1

23. Pyrimidine-nucleoside phosphorylase (uracil), EC 2.4.2.3
   Phosphate + Uridine <-> Alpha-D-Ribose 1-phosphate + Uracil  (cytosol)
   Genes: WP_067838010.1

24. Uracil phosphoribosyltransferase, EC 2.4.2.9
   5-Phospho-alpha-D-ribose 1-diphosphate + Uracil -> Diphosphate + UMP  (cytosol)
   Genes: WP_067838919.1 or WP_067840303.1 or WP_067841086.1

25. 5'-nucleotidase (UMP), EC 3.1.3.5
   H2O + UMP -> Phosphate + Uridine  (cytosol)
   Genes: WP_067837763.1 or WP_067838085.1 or WP_067840430.1 or WP_067841403.1

26. Uridine kinase  ATPUridine, EC 2.7.1.48
   ATP + Uridine -> ADP + H+ + UMP  (cytosol)
   Genes: WP_067837180.1

27. UMP kinase, EC 2.7.4.4
   ATP + UMP <-> ADP + UDP  (cytosol)
   Genes: WP_067836574.1 or WP_067838516.1

28. Uridine kinase (GTP:Uridine), EC 2.7.1.48
   GTP + Uridine -> GDP + H+ + UMP  (cytosol)
   Genes: WP_067837180.1

29. Xanthine phosphoribosyltransferase, EC 2.4.2.8
   5-Phospho-alpha-D-ribose 1-diphosphate + Xanthine -> Diphosphate + Xanthosine 5'-phosphate  (cytosol)
   Genes: WP_067841285.1

30. 5'-nucleotidase (XMP), EC 3.1.3.5
   H2O + Xanthosine 5'-phosphate -> Phosphate + Xanthosine  (cytosol)
   Genes: WP_067841403.1

31. Cytidylate kinase (CMP), EC 2.7.4.25
   ATP + CMP <-> ADP + CDP  (cytosol)
   Genes: WP_067836574.1

32. Ribonucleoside-diphosphate reductase (CDP), EC 1.17.4.1
   CDP + Reduced thioredoxin -> DCDP + H2O + Oxidized thioredoxin  (cytosol)
   Genes: WP_067843345.1 or (WP_067840817.1 and WP_067840819.1)

33. Cytidylate kinase (dCMP), EC 2.7.4.25
   ATP + DCMP <-> ADP + DCDP  (cytosol)
   Genes: WP_067836574.1

34. Diguanylate cyclase
   2 GTP -> 2 Diphosphate + Cyclic diguanosine monophosphate  (cytosol)
   Genes: WP_067839216.1 or WP_067839219.1 or WP_067840889.1 or WP_067841989.1 or WP_067842960.1 or WP_067844175.1 or WP_083512037.1

35. GTP amine hydrolysis (spontaneous)
   GTP + H+ + H2O -> Ammonium + XTP  (cytosol)
   Genes: none (spontaneous)

36. Nucleoside triphosphate pyrophosphorylase (xtp), EC 3.6.1.66
   H2O + XTP -> H+ + Diphosphate + Xanthosine 5'-phosphate  (cytosol)
   Genes: WP_067844304.1

37. Linear diguanylate phosphodiesterase
   H2O + 5-Phosphoguanylyl(3->5)guanosine -> 2 GMP + H+  (cytosol)

38. Nucleoside-diphosphate kinase (ATP:GDP), EC 2.7.4.6
   ATP + GDP <-> ADP + GTP  (cytosol)

39. Nucleoside-diphosphate kinase (ATP:UDP), EC 2.7.4.6
   ATP + UDP <-> ADP + UTP  (cytosol)

40. Nucleoside triphosphate pyrophosphorylase (utp), EC 3.6.1.8
   H2O + UTP -> H+ + Diphosphate + UMP  (cytosol)
   Genes: WP_067841264.1

41. Ribonucleoside triphosphate reductase  UTP, EC 1.17.4.2
   Reduced thioredoxin + UTP -> DUTP + H2O + Oxidized thioredoxin  (cytosol)
   Genes: WP_067841001.1 or WP_067841521.1

42. Nucleoside-diphosphate kinase (ATP:dUDP), EC 2.7.4.6
   ATP + DUDP <-> ADP + DUTP  (cytosol)

43. Nicotinate-nucleotide adenylyltransferase, EC 2.7.7.18
   ATP + H+ + Nicotinate D-ribonucleotide <-> Deamino-NAD+ + Diphosphate  (cytosol)
   Genes: WP_067837150.1 or WP_067841698.1

44. 5'-nucleotidase (CMP), EC 3.1.3.91
   CMP + H2O -> Cytidine + Phosphate  (cytosol)
   Genes: WP_067841403.1

45. Cytidine deaminase, EC 3.5.4.5
   Cytidine + H+ + H2O -> Ammonium + Uridine  (cytosol)
   Genes: WP_067838001.1

46. ATP:cytidine 5'-phosphotransferase, EC 2.7.1.48
   ATP + Cytidine -> ADP + CMP + H+  (cytosol)
   Genes: WP_067837180.1

47. Cytidine kinase (GTP), EC 2.7.1.48
   Cytidine + GTP -> CMP + GDP + H+  (cytosol)
   Genes: WP_067837180.1

48. 5'-nucleotidase (AMP), EC 3.1.3.5
   AMP + H2O -> Adenosine + Phosphate  (cytosol)
   Genes: WP_067841403.1

49. Adenosine kinase, EC 2.7.1.74
   Adenosine + ATP -> ADP + AMP + H+  (cytosol)
   Genes: WP_067840350.1

50. Nucleoside-triphosphatase (GTP), EC 3.6.5.6
   GTP + H2O -> GDP + H+ + Phosphate  (cytosol)
   Genes: WP_067838717.1

51. Nucleoside-triphosphatase (CTP), EC 3.6.1.5
   CTP + H2O -> CDP + H+ + Phosphate  (cytosol)
   Genes: WP_067838717.1

52. Nucleoside triphosphate pyrophosphorylase (gtp), EC 3.6.1.8
   GTP + H2O -> GMP + H+ + Diphosphate  (cytosol)
   Genes: WP_067841264.1 or WP_067841568.1

53. Nucleoside triphosphate pyrophosphorylase (ctp), EC 3.6.1.8
   CTP + H2O -> CMP + H+ + Diphosphate  (cytosol)
   Genes: WP_067841264.1 or WP_067841698.1

54. Nucleoside triphosphate pyrophosphorylase (atp), EC 3.6.1.8
   ATP + H2O -> AMP + H+ + Diphosphate  (cytosol)
   Genes: WP_067841264.1

55. Ribonucleoside-diphosphate reductase (ADP), EC 1.17.4.1
   ADP + Reduced thioredoxin -> DADP + H2O + Oxidized thioredoxin  (cytosol)
   Genes: WP_067843345.1 or (WP_067840817.1 and WP_067840819.1)

56. Deoxyadenylate kinase, EC 2.7.4.3
   ATP + DAMP <-> ADP + DADP  (cytosol)
   Genes: WP_067837465.1 or WP_067842419.1

57. Ribonucleoside-diphosphate reductase (GDP), EC 1.17.4.1
   GDP + Reduced thioredoxin -> DGDP + H2O + Oxidized thioredoxin  (cytosol)
   Genes: WP_067843345.1 or (WP_067840817.1 and WP_067840819.1)

58. Deoxyguanylate kinase (dGMP:ATP), EC 2.7.4.8
   ATP + DGMP <-> ADP + DGDP  (cytosol)
   Genes: WP_067838732.1

59. Ribonucleoside-diphosphate reductase (UDP), EC 1.17.4.1
   Reduced thioredoxin + UDP -> DUDP + H2O + Oxidized thioredoxin  (cytosol)
   Genes: WP_067843345.1 or (WP_067840817.1 and WP_067840819.1)

60. Uridylate kinase (dUMP), EC 2.7.4.9
   ATP + DUMP <-> ADP + DUDP  (cytosol)
   Genes: WP_067836574.1 or WP_067838516.1 or WP_067841325.1

61. Ribonucleoside triphosphate reductase  ATP, EC 1.17.4.2
   ATP + Reduced thioredoxin -> DATP + H2O + Oxidized thioredoxin  (cytosol)
   Genes: WP_067841001.1 or WP_067841521.1

62. DATP amine hydrolysis (spontaneous)
   DATP + H+ + H2O -> DITP + Ammonium  (cytosol)
   Genes: none (spontaneous)

63. Nucleoside triphosphate pyrophosphorylase (ditp), EC 3.6.1.66
   DITP + H2O -> DIMP + H+ + Diphosphate  (cytosol)
   Genes: WP_067841264.1 or WP_067844304.1

64. 5'-nucleotidase (dIMP)
   DIMP + H2O -> Deoxyinosine + Phosphate  (cytosol)

65. Nucleoside triphosphate pyrophosphorylase (datp), EC 3.6.1.19
   DATP + H2O -> DAMP + H+ + Diphosphate  (cytosol)
   Genes: WP_067841264.1

66. 5'-nucleotidase (dAMP), EC 3.1.3.89
   DAMP + H2O -> Deoxyadenosine + Phosphate  (cytosol)
   Genes: WP_067841403.1

67. Ribonucleoside triphosphate reductase  GTP, EC 1.17.4.2
   GTP + Reduced thioredoxin -> DGTP + H2O + Oxidized thioredoxin  (cytosol)
   Genes: WP_067841001.1 or WP_067841521.1

68. Nucleoside triphosphate pyrophosphorylase (dgtp), EC 3.6.1.19
   DGTP + H2O -> DGMP + H+ + Diphosphate  (cytosol)
   Genes: WP_067841264.1 or WP_067841568.1

69. 5'-nucleotidase (dGMP), EC 3.1.3.89
   DGMP + H2O -> Deoxyguanosine + Phosphate  (cytosol)
   Genes: WP_067841403.1

70. Ribonucleoside triphosphate reductase  CTP, EC 1.17.4.2
   CTP + Reduced thioredoxin -> DCTP + H2O + Oxidized thioredoxin  (cytosol)
   Genes: WP_067841001.1 or WP_067841521.1

71. DCTP deaminase, EC 3.5.4.13
   DCTP + H+ + H2O -> DUTP + Ammonium  (cytosol)
   Genes: WP_067843424.1

72. Nucleoside triphosphate pyrophosphorylase (dctp), EC 3.6.1.65
   DCTP + H2O -> DCMP + H+ + Diphosphate  (cytosol)
   Genes: WP_067841264.1 or WP_067841698.1

73. 5'-nucleotidase (dCMP), EC 3.1.3.89
   DCMP + H2O -> Deoxycytidine + Phosphate  (cytosol)
   Genes: WP_067841403.1

74. Deoxycytidine deaminase, EC 3.5.4.5
   Deoxycytidine + H+ + H2O -> Deoxyuridine + Ammonium  (cytosol)
   Genes: WP_067838001.1

75. Deoxyuridine kinase (ATP:Deoxyuridine), EC 2.7.1.21
   ATP + Deoxyuridine -> ADP + DUMP + H+  (cytosol)
   Genes: WP_067841112.1

76. 5'-nucleotidase (dUMP), EC 3.1.3.89
   DUMP + H2O -> Deoxyuridine + Phosphate  (cytosol)
   Genes: WP_067837763.1 or WP_067838085.1 or WP_067840430.1 or WP_067841403.1

77. Thymidylate synthase, EC 2.1.1.45
   DUMP + 5,10-Methylenetetrahydrofolate -> 7,8-Dihydrofolate + DTMP  (cytosol)
   Genes: WP_067836379.1 or WP_067836719.1

78. DTMP kinase, EC 2.7.4.9
   ATP + DTMP <-> ADP + DTDP  (cytosol)
   Genes: WP_067841325.1

79. Nucleoside-diphosphate kinase (ATP:dTDP), EC 2.7.4.6
   ATP + DTDP <-> ADP + DTTP  (cytosol)

80. Nucleoside triphosphate pyrophosphorylase (dttp), EC 3.6.1.19
   DTTP + H2O -> DTMP + H+ + Diphosphate  (cytosol)
   Genes: WP_067841264.1

81. 5'-nucleotidase (dTMP), EC 3.1.3.89
   DTMP + H2O -> Phosphate + Thymidine  (cytosol)
   Genes: WP_067837763.1 or WP_067838085.1 or WP_067840430.1 or WP_067841403.1

82. Thymidine kinase (ATP:thymidine), EC 2.7.1.21
   ATP + Thymidine -> ADP + DTMP + H+  (cytosol)
   Genes: WP_067841112.1

Subsystem: Nucleotide Salvage Pathway